Pathway: Cysteine and methionine metabolism - Moraxella nasovis
KEGG pathway mns00270
Organism: Moraxella nasovis (Prokaryotes > Bacteria > other Gammaproteobacteria > Moraxella)
Derived from the reference map by orthology, which does not show that the pathway is active here.
Class: Metabolism > Amino acid metabolism

Cysteine and methionine are sulfur-containing amino acids. Cysteine is synthesized from serine through different pathways in different organism groups. In bacteria and plants, cysteine is converted from serine (via acetylserine) by transfer of hydrogen sulfide. In animals, methionine-derived homocysteine is used as sulfur source and its condensation product with serine (cystathionine) is converted to cysteine. Cysteine is metabolized to pyruvate in multiple routes. Methionine is an essential amino acid, which animals cannot synthesize. In bacteria and plants, methionine is synthesized from aspartate. S-Adenosylmethionine (SAM), synthesized from methionine and ATP, is a methyl group donor in many important transfer reactions including DNA methylation for regulation of gene expression. SAM may also be used to regenerate methionine in the methionine salvage pathway.

## Cysteine biosynthesis, serine => cysteine (module M00021, complete in this genome)
(1) L-Serine <=> O-Acetyl-L-serine. L-Serine + Acetyl-CoA <=> O-Acetyl-L-serine + CoA (R00586, EC 2.3.1.30). Catalysed by serine O-acetyltransferase: cysE (LU293_00510).
(2) O-Acetyl-L-serine + Hydrogen sulfide => L-Cysteine. O-Acetyl-L-serine + Hydrogen sulfide <=> L-Cysteine + Acetate (R00897, EC 2.5.1.47). Catalysed by cysteine synthase: cysK (LU293_05210).

## Methionine biosynthesis, aspartate => homoserine => methionine (module M00017, partly present)
(1) L-Aspartate => 4-Phospho-L-aspartate. ATP + L-Aspartate <=> ADP + 4-Phospho-L-aspartate (R00480, EC 2.7.2.4). Catalysed by aspartate kinase: LU293_01285.
(2) 4-Phospho-L-aspartate => L-Aspartate 4-semialdehyde. L-Aspartate 4-semialdehyde + Orthophosphate + NADP+ <=> 4-Phospho-L-aspartate + NADPH + H+ (R02291, EC 1.2.1.11). Catalysed by aspartate-semialdehyde dehydrogenase: asd (LU293_00790).
(3) L-Aspartate 4-semialdehyde <=> L-Homoserine. L-Homoserine + NAD+ <=> L-Aspartate 4-semialdehyde + NADH + H+ (R01773, EC 1.1.1.3). Catalysed by homoserine dehydrogenase: LU293_01795. Alternatively: L-Homoserine + NADP+ <=> L-Aspartate 4-semialdehyde + NADPH + H+ (R01775, EC 1.1.1.3). Catalysed by homoserine dehydrogenase: LU293_01795.
(4) L-Homoserine <=> O-Succinyl-L-homoserine. Succinyl-CoA + L-Homoserine <=> CoA + O-Succinyl-L-homoserine (R01777, EC 2.3.1.46). Catalysed by homoserine O-acetyltransferase/O-succinyltransferase: LU293_02870.
(5) O-Succinyl-L-homoserine => L-Cystathionine. Reaction R03260. No gene is listed for this step.
(6) From the product of step 3: L-Homoserine => O-Phospho-L-homoserine. Reaction R01771. No gene is listed for this step.
(7) O-Phospho-L-homoserine => L-Cystathionine. Reaction R13363. No gene is listed for this step.
(8) L-Cystathionine => L-Homocysteine. Reaction R01286. No gene is listed for this step.
(9) L-Homocysteine => L-Methionine. 5-Methyltetrahydropteroyltri-L-glutamate + L-Homocysteine <=> Tetrahydropteroyltri-L-glutamate + L-Methionine (R04405, EC 2.1.1.14). Catalysed by 5-methyltetrahydropteroyltriglutamate--homocysteine methyltransferase: metE (LU293_02840).

## Further reactions
* L-Methionine => S-Adenosyl-L-methionine. Orthophosphate + Diphosphate + S-Adenosyl-L-methionine <=> ATP + L-Methionine + H2O (R00177, EC 2.5.1.6). Catalysed by S-adenosylmethionine synthetase: metK (LU293_07675).
* 4-Methylthio-2-oxobutanoic acid => L-Methionine. 4-Methylthio-2-oxobutanoic acid + L-Glutamate <=> L-Methionine + 2-Oxoglutarate (R07396, EC 2.6.1.57). Catalysed by aromatic-amino-acid transaminase: LU293_05510.
* L-Homoserine => O-Acetyl-L-homoserine. Acetyl-CoA + L-Homoserine <=> CoA + O-Acetyl-L-homoserine (R01776, EC 2.3.1.31). Catalysed by homoserine O-acetyltransferase/O-succinyltransferase: LU293_02870.
* 2-Oxobutanoate <=> (S)-2-Aminobutanoate. (S)-2-Aminobutanoate + 2-Oxoglutarate <=> 2-Oxobutanoate + L-Glutamate (R10991, EC 2.6.1.42). Catalysed by branched-chain amino acid aminotransferase: LU293_09265.
* (S)-2-Aminobutanoate => gamma-L-Glutamyl-L-2-aminobutyrate. ATP + L-Glutamate + (S)-2-Aminobutanoate <=> ADP + Orthophosphate + gamma-L-Glutamyl-L-2-aminobutyrate (R10993, EC 6.3.2.2). Catalysed by glutamate---cysteine ligase: gshA (LU293_04735).
* O-Succinyl-L-homoserine => L-Homocysteine. O-Succinyl-L-homoserine + Hydrogen sulfide <=> L-Homocysteine + Succinate (R01288, EC 2.5.1.-). Catalysed by O-succinylhomoserine sulfhydrylase: LU293_09270.
* L-Serine => Dehydroalanine. L-Serine <=> Dehydroalanine + H2O (R00590, EC 4.3.1.17). Catalysed by L-serine dehydratase: LU293_00855.
* O-Phospho-L-serine <=> 3-Phosphonooxypyruvate. O-Phospho-L-serine + 2-Oxoglutarate <=> 3-Phosphonooxypyruvate + L-Glutamate (R04173, EC 2.6.1.52). Catalysed by phosphoserine aminotransferase: serC (LU293_00390).
* 3-Phosphonooxypyruvate <=> 3-Phospho-D-glycerate. 3-Phospho-D-glycerate + NAD+ <=> 3-Phosphonooxypyruvate + NADH + H+ (R01513, EC 1.1.1.95). Catalysed by D-3-phosphoglycerate dehydrogenase / 2-oxoglutarate reductase: serA (LU293_06405).
* O-Phospho-L-serine => L-Cysteine. O-Phospho-L-serine + Hydrogen sulfide <=> L-Cysteine + Orthophosphate (R07274, EC 2.5.1.47). Catalysed by cysteine synthase: cysK.
* O-Acetyl-L-serine => S-Sulfo-L-cysteine. O-Acetyl-L-serine + Thiosulfate <=> S-Sulfo-L-cysteine + Acetate (R03132, EC 2.5.1.144). Catalysed by S-sulfo-L-cysteine synthase (O-acetyl-L-serine-dependent): cysM (LU293_04050).
* (2R)-3-Sulfolactate <=> 3-Sulfopyruvate. (2R)-3-Sulfolactate + NAD+ <=> 3-Sulfopyruvate + NADH + H+ (R07136, EC 1.1.1.37). Catalysed by malate dehydrogenase: LU293_02105.

## Compounds on the reference map, across all species
S-Adenosyl-L-methionine; S-Adenosyl-L-homocysteine; Pyruvate; L-Alanine; L-Aspartate; Glutathione; Sulfate; L-Serine; L-Methionine; Sulfite; L-Cysteine; 2-Oxobutanoate; L-Homocysteine; 5'-Methylthioadenosine; 3-Phospho-D-glycerate; L-Homoserine; Hydrogen sulfide; Methanethiol; L-Aspartate 4-semialdehyde; L-Cystine; L-Cysteate; 3-Sulfino-L-alanine; D-Cysteine; Mercaptopyruvate; O-Acetyl-L-serine; O-Phospho-L-serine; O-Acetyl-L-homoserine; O-Phospho-L-homoserine; O-Succinyl-L-homoserine; S-Adenosylmethioninamine; 4-Methylthio-2-oxobutanoic acid; 1-Aminocyclopropane-1-carboxylate; L-Homocystine; Thiocysteine; Dehydroalanine; L-Cystathionine; (S)-2-Aminobutanoate; L-Methionine S-oxide; 4-Phospho-L-aspartate; 5-Methylthio-D-ribose; N-Formylmethionine; 3-Phosphonooxypyruvate; S-Inosyl-L-homocysteine; S-Ribosyl-L-homocysteine; S-Methyl-5-thio-D-ribose 1-phosphate; S-Methyl-5-thio-D-ribulose 1-phosphate; Nicotianamine; Aminoacyl-L-methionine; S-Glutathionyl-L-cysteine; 3-Sulfinylpyruvate; 3-Sulfopyruvate; 3-Mercaptolactate; S-Sulfo-L-cysteine; Ethylene; 3-(Methylthio)propanoate; Sulfur dioxide; 1-Deoxy-D-xylulose 5-phosphate; HSO3-; (S)-3-Sulfolactate; (2R)-3-Sulfolactate; 1,2-Dihydroxy-5-(methylthio)pent-1-en-3-one; 2,3-Diketo-5-methylthiopentyl-1-phosphate; 2-Hydroxy-3-keto-5-methylthiopentenyl-1-phosphate; N-Acyl-L-homoserine lactone; 5'-S-Methyl-5'-thioinosine; gamma-L-Glutamyl-L-2-aminobutyrate; Ophthalmate; S-Methyl-1-thio-D-xylulose 5-phosphate

## Modules complete in this genome
* Cysteine biosynthesis, serine => cysteine (M00021)

## Related pathways
* Glycolysis / Gluconeogenesis; Alanine, aspartate and glutamate metabolism; Glycine, serine and threonine metabolism; Valine, leucine and isoleucine biosynthesis; Taurine and hypotaurine metabolism; Glutathione metabolism; Pyruvate metabolism; Propanoate metabolism; Pantothenate and CoA biosynthesis; Terpenoid backbone biosynthesis; Sulfur metabolism
